TCA cycle in Streptoalloteichus hindustanus DSM 44523
Subsystem of EMBL GEMs Streptoalloteichus hindustanus DSM 44523, a genome-scale metabolic model of Streptoalloteichus hindustanus DSM 44523. It holds 4 reactions and 6 genes.
The model file names no subsystems; reactions are grouped by the subsystem or pathway that their identifiers have in BiGG, VMH, KEGG or MetaCyc, so a group may be only a fragment of its pathway.

1. 2-oxoglutarate synthase (rev), EC 1.2.7.3
   2-Oxoglutarate + CoA + H+ + Oxidized ferredoxin -> CO2 + Succinyl-CoA + Reduced ferredoxin  (cytosol)

2. Pyruvate carboxylase, EC 6.4.1.1
   ATP + Bicarbonate + Pyruvate -> ADP + H+ + Oxaloacetate + Phosphate  (cytosol)
   Genes: WP_073482633.1 or WP_073485455.1 or WP_073487670.1

3. Pyruvate dehydrogenase (dihydrolipoamide dehydrogenase) reversible, EC 1.8.1.4
   NAD+ + Dihydrolipoamide -> H+ + NADH + Lipoamide  (cytosol)
   Genes: WP_073488612.1 or (WP_073482476.1 and WP_073487849.1)

4. Oxoglutarate dehydrogenase (lipoamide), EC 1.2.4.2
   2-Oxoglutarate + H+ + Lipoamide <-> CO2 + S Succinyldihydrolipoamide  (cytosol)

Genes: WP_073482633.1, WP_073485455.1, WP_073487670.1, WP_073488612.1, WP_073482476.1, WP_073487849.1